One subsystem of AGORA2 Pseudomonas otitidis LNU E 001, a genome-scale metabolic model of Pseudomonas otitidis LNU E 001, version 2.01: 20 reactions and 23 genes.
Reactions are grouped by the subsystem they have in other AGORA2 strains.

1. Methyltransferase, EC 2.1.1.-
   5 Methyltetrahydropteroyltri L glutamate + S-Adenosyl-L-homocysteine + proton <=> S-Adenosyl-L-methionine + Tetrahydropteroyltri L glutamate  (cytoplasm)
   Genes: CR65_RS0101285

2. Adenosylhomocysteinase, EC 3.3.1.1
   S-Adenosyl-L-homocysteine + Water <=> Adenosine + L-homocysteine  (cytoplasm)
   Genes: CR65_RS0115375

3. O-Acetyl-L-homoserine acetate-lyase, EC 2.5.1.49
   O-Acetyl-L-homoserine + Reduced thioredoxin + thiosulfate(2-) <=> Acetate + proton + L-homocysteine + Sulfite + Oxidized thioredoxin  (cytoplasm)
   Genes: CR65_RS0124520 or CR65_RS0129235 or CR65_RS0113460 or CR65_RS0129225

4. cysteine synthase (Thiosulfate), EC 2.5.1.47
   O-Acetyl-L-serine + Reduced thioredoxin + thiosulfate(2-) <=> Acetate + L-cysteine + proton + Sulfite + Oxidized thioredoxin  (cytoplasm)
   Genes: CR65_RS0108620 or CR65_RS0106645 or CR65_RS0120905

5. Cysteine Desulfhydrase, EC 4.4.1.1
   L-cysteine + Water => Hydrogen sulfide + Ammonium + Pyruvate  (cytoplasm)
   Genes: CR65_RS0115215

6. O-acetylhomoserine (thiol)-lyase, EC 2.5.1.49
   O-Acetyl-L-homoserine + Hydrogen sulfide => Acetate + proton + L-homocysteine  (cytoplasm)
   Genes: CR65_RS0113460 or CR65_RS0129235 or CR65_RS0129225 or CR65_RS0124520

7. Cystathionine Beta-Synthase, EC 4.2.1.22
   L-homocysteine + L-serine => L-cystathionine + Water  (cytoplasm)
   Genes: CR65_RS0115210

8. Cystathionine G-Lyase, EC 4.4.1.1
   L-cystathionine + Water => 2-Oxobutanoate + L-cysteine + Ammonium  (cytoplasm)
   Genes: CR65_RS0115215

9. 5-MethyltetrahydrofolateL-homocysteine S-methyltransferase, EC 2.1.1.13
   5-Methyltetrahydrofolate + L-homocysteine <=> proton + L-methionine + 5,6,7,8-Tetrahydrofolate  (cytoplasm)
   Genes: CR65_RS0127750

10. Methionine Adenosyltransferase, EC 2.5.1.6
   ATP + Water + L-methionine => S-Adenosyl-L-methionine + hydrogenphosphate + Diphosphate  (cytoplasm)
   Genes: CR65_RS0115955

11. L-methionine-S-oxide reductase, reversible, EC 1.8.4.13, 1.8.4.14
   L-Methionine Sulfoxide + Reduced thioredoxin <=> Water + L-methionine + Oxidized thioredoxin  (cytoplasm)
   Genes: CR65_RS0124485

12. 5 methyltetrahydropteroyltriglutamate homocysteine S methyltransferase, EC 2.1.1.14
   5 Methyltetrahydropteroyltri L glutamate + L-homocysteine => L-methionine + Tetrahydropteroyltri L glutamate  (cytoplasm)
   Genes: CR65_RS0101285

13. cysteine synthase, EC 2.5.1.47
   O-Acetyl-L-serine + Hydrogen sulfide => Acetate + L-cysteine + proton  (cytoplasm)
   Genes: CR65_RS0108620 or CR65_RS0106645 or CR65_RS0120905 or CR65_RS0112000

14. O-succinylhomoserine lyase (H2S), irreversible, EC 4.2.99.9
   Hydrogen sulfide + O-Succinyl-L-homoserine => proton + L-homocysteine + Succinate  (cytoplasm)
   Genes: CR65_RS0113460 or CR65_RS0124520

15. Acireductone Dixoygenase 1 (Homo Sapiens)
   1,2-Dihydroxy-5-(Methylthio)Pent-1-En-3-One + O2 => 2-keto-4-methylthiobutyrate + Formate + proton  (cytoplasm)
   Genes: CR65_RS0128620

16. 2-keto-4-methylthiobutyrate transamination, EC 2.6.1.5, 2.6.1.57
   2-keto-4-methylthiobutyrate + L-glutamate => 2-Oxoglutarate + L-methionine  (cytoplasm)
   Genes: CR65_RS0119545

17. homoserine O-trans-acetylase, EC 2.3.1.31
   Acetyl-CoA + L-homoserine <=> O-Acetyl-L-homoserine + Coenzyme A  (cytoplasm)
   Genes: CR65_RS0115160

18. RE3009C
   Phosphoadenosine phosphosulfate + Reduced thioredoxin => 2 proton + adenosine 3,5-bismonophosphate(4-) + Sulfite + Oxidized thioredoxin  (cytoplasm)
   Genes: CR65_RS0128245 and CR65_RS0128245

19. Serine acetyltransferase (EC 2.3.1.30)
   Acetyl-CoA + L-serine => O-Acetyl-L-serine + Coenzyme A  (cytoplasm)
   Genes: CR65_RS0119455 or CR65_RS0108625

20. L-Serine Ammonia-Lyase Ec:4.3.1.17
   L-serine => Ammonium + Pyruvate  (cytoplasm)
   Genes: (CR65_RS0102600 or CR65_RS0110490) and (CR65_RS0102600 or CR65_RS0110490)

Subsystem: Methionine and cysteine metabolism